Pathway: Glycerophospholipid metabolism - Salinimonas sediminis
KEGG pathway salm00564
Organism: Salinimonas sediminis (Prokaryotes > Bacteria > other Gammaproteobacteria > Salinimonas)
Derived from the reference map by orthology, which does not show that the pathway is active here.
Class: Metabolism > Lipid metabolism

Phosphatidylethanolamine (PE) biosynthesis, PA => PS => PE (module M00093, complete in this genome)
1. Phosphatidate => CDP-diacylglycerol. CTP + Phosphatidate <=> Diphosphate + CDP-diacylglycerol (R01799, EC 2.7.7.41). Catalysed by phosphatidate cytidylyltransferase: D0Y50_04380.
2. CDP-diacylglycerol => Phosphatidylserine. CDP-diacylglycerol + L-Serine <=> CMP + Phosphatidylserine (R01800, EC 2.7.8.8). Catalysed by CDP-diacylglycerol---serine O-phosphatidyltransferase: pssA (D0Y50_12740).
3. Phosphatidylserine => Phosphatidylethanolamine. Phosphatidylserine <=> Phosphatidylethanolamine + CO2 (R02055, EC 4.1.1.65). Catalysed by phosphatidylserine decarboxylase: psd (D0Y50_01895).

Further reactions
Phosphatidylcholine => Phosphatidate. Phosphatidylcholine + H2O <=> Phosphatidate + Choline (R01310, EC 3.1.4.4). Catalysed by phospholipase D1/2: D0Y50_15775.
1,2-Diacyl-sn-glycerol => Phosphatidate. ATP + 1,2-Diacyl-sn-glycerol <=> ADP + Phosphatidate (R02240, EC 2.7.1.107). Catalysed by diacylglycerol kinase (ATP): D0Y50_09710, D0Y50_17105; diacylglycerol kinase (ATP): D0Y50_08745.
Phosphatidylcholine => 1-Acyl-sn-glycero-3-phosphocholine. Phosphatidylcholine + H2O <=> 1-Acyl-sn-glycero-3-phosphocholine + Fatty acid (R01315, EC 3.1.1.4). Catalysed by phospholipase A1/A2: D0Y50_13380.
Phosphatidylcholine => 2-Acyl-sn-glycero-3-phosphocholine. Phosphatidylcholine + H2O <=> 2-Acyl-sn-glycero-3-phosphocholine + Fatty acid (R01316, EC 3.1.1.32). Catalysed by phospholipase A1/A2: D0Y50_13380.
sn-Glycero-3-phosphocholine => sn-Glycerol 3-phosphate + Choline. sn-Glycero-3-phosphocholine + H2O <=> Choline + sn-Glycerol 3-phosphate (R01030, EC 3.1.4.46). Catalysed by glycerophosphoryl diester phosphodiesterase: D0Y50_01885, D0Y50_05415.
sn-Glycerol 3-phosphate <=> Glycerone phosphate. sn-Glycerol 3-phosphate + NAD+ <=> Glycerone phosphate + NADH + H+ (R00842, EC 1.1.1.94). Catalysed by glycerol-3-phosphate dehydrogenase (NAD(P)+): D0Y50_01850.
1-Acyl-sn-glycerol 3-phosphate => Phosphatidate. Phosphatidate + CoA <=> 1-Acyl-sn-glycerol 3-phosphate + Acyl-CoA (R02241, EC 2.3.1.51). Catalysed by 1-acyl-sn-glycerol-3-phosphate acyltransferase: D0Y50_15255.
sn-Glycerol 3-phosphate <=> Glycerone phosphate. sn-Glycerol 3-phosphate + NADP+ <=> Glycerone phosphate + NADPH + H+ (R00844, EC 1.1.1.94). Catalysed by glycerol-3-phosphate dehydrogenase (NAD(P)+): D0Y50_01850.
sn-Glycerol 3-phosphate <=> Glycerone phosphate. sn-Glycerol 3-phosphate + FAD <=> Glycerone phosphate + FADH2 (R00848, EC 1.1.5.3). Catalysed by glycerol-3-phosphate dehydrogenase: D0Y50_11900.
sn-Glycerol 3-phosphate => 1-Acyl-sn-glycerol 3-phosphate. sn-Glycerol 3-phosphate + Acyl-CoA <=> 1-Acyl-sn-glycerol 3-phosphate + CoA (R00851, EC 2.3.1.15). Catalysed by glycerol-3-phosphate O-acyltransferase: plsB (D0Y50_00370).
sn-Glycerol 3-phosphate => CDP-glycerol. CTP + sn-Glycerol 3-phosphate <=> Diphosphate + CDP-glycerol (R00856, EC 2.7.7.39). Catalysed by glycerol-3-phosphate cytidylyltransferase: tagD (D0Y50_04620).
sn-Glycerol 3-phosphate => 1-Acyl-sn-glycerol 3-phosphate. Acyl phosphate + sn-Glycerol 3-phosphate <=> 1-Acyl-sn-glycerol 3-phosphate + Orthophosphate (R12241, EC 2.3.1.275). Catalysed by acyl phosphate:glycerol-3-phosphate acyltransferase: plsY (D0Y50_02875).
Phosphatidylserine => 2-Acyl-sn-glycero-3-phosphoserine. Phosphatidylserine + H2O <=> 2-Acyl-sn-glycero-3-phosphoserine + Fatty acid (R04034, EC 3.1.1.32). Catalysed by phospholipase A1/A2: D0Y50_13380.
Phosphatidylethanolamine => Phosphatidate. Phosphatidylethanolamine + H2O <=> Ethanolamine + Phosphatidate (R02051, EC 3.1.4.4). Catalysed by phospholipase D1/2: D0Y50_15775.
Phosphatidylethanolamine => 1-Acyl-sn-glycero-3-phosphoethanolamine. Phosphatidylethanolamine + H2O <=> 1-Acyl-sn-glycero-3-phosphoethanolamine + Fatty acid (R02053, EC 3.1.1.4). Catalysed by phospholipase A1/A2: D0Y50_13380.
sn-Glycero-3-phosphoethanolamine => Ethanolamine + sn-Glycerol 3-phosphate. sn-Glycero-3-phosphoethanolamine + H2O <=> Ethanolamine + sn-Glycerol 3-phosphate (R01470, EC 3.1.4.46). Catalysed by glycerophosphoryl diester phosphodiesterase: D0Y50_01885, D0Y50_05415.
Phosphatidylethanolamine => 2-Acyl-sn-glycero-3-phosphoethanolamine. Phosphatidylethanolamine + H2O <=> 2-Acyl-sn-glycero-3-phosphoethanolamine + Fatty acid (R02054, EC 3.1.1.32). Catalysed by phospholipase A1/A2: D0Y50_13380.
CDP-diacylglycerol => Phosphatidylglycerophosphate. CDP-diacylglycerol + sn-Glycerol 3-phosphate <=> CMP + Phosphatidylglycerophosphate (R01801, EC 2.7.8.5). Catalysed by CDP-diacylglycerol---glycerol-3-phosphate 3-phosphatidyltransferase: pgsA (D0Y50_10585).

Other genes on the map
D0Y50_01820: alpha/beta fold hydrolase [K01048; EC 3.1.1.5]
D0Y50_12990: phosphatidylglycerophosphatase

Modules complete in this genome
Phosphatidylethanolamine (PE) biosynthesis, PA => PS => PE (M00093)
